DTTP biosynthesis in Kribbella jejuensis

Class: Pyrimidine metabolism. Proteins placed by automatic annotation (unreviewed entries).

Member: thymidylate synthase (EC 2.1.1.45). Genes: thyA (FB475_1956, A0A542ER32)
  dUMP + (6R)-5,10-methylene-5,6,7,8-tetrahydrofolate = 7,8-dihydrofolate + dTMP [RHEA:12104]
